Valine, leucine and isoleucine degradation - Paenibacillus albicereus
KEGG pathway palr00280
Organism: Paenibacillus albicereus (Prokaryotes > Bacteria > Bacilli > Paenibacillus)
The steps and any description are KEGG's general ones. This genome's genes are matched to them by orthology.
Class: Metabolism > Amino acid metabolism

[Reactions]
  L-Leucine <=> 4-Methyl-2-oxopentanoate. L-Leucine + 2-Oxoglutarate <=> 4-Methyl-2-oxopentanoate + L-Glutamate (R01090, EC 2.6.1.42). Catalysed by branched-chain amino acid aminotransferase: HGI30_02105.
  4-Methyl-2-oxopentanoate + Thiamin diphosphate => 3-Methyl-1-hydroxybutyl-ThPP. 4-Methyl-2-oxopentanoate + Thiamin diphosphate <=> 3-Methyl-1-hydroxybutyl-ThPP + CO2 (R07601, EC 1.2.4.4). Catalysed by 2-oxoisovalerate dehydrogenase E1 component subunit alpha: HGI30_09725; 2-oxoisovalerate dehydrogenase E1 component subunit beta: HGI30_09730.
  3-Methyl-1-hydroxybutyl-ThPP + Enzyme N6-(lipoyl)lysine <=> [Dihydrolipoyllysine-residue (2-methylpropanoyl)transferase] S-(3-methylbutanoyl)dihydrolipoyllysine + Thiamin diphosphate (R07602, EC 1.2.4.4). Catalysed by 2-oxoisovalerate dehydrogenase E1 component subunit alpha: HGI30_09725; 2-oxoisovalerate dehydrogenase E1 component subunit beta: HGI30_09730.
  [Dihydrolipoyllysine-residue (2-methylpropanoyl)transferase] S-(3-methylbutanoyl)dihydrolipoyllysine => 3-Methylbutanoyl-CoA + Enzyme N6-(dihydrolipoyl)lysine. 3-Methylbutanoyl-CoA + Enzyme N6-(dihydrolipoyl)lysine <=> CoA + [Dihydrolipoyllysine-residue (2-methylpropanoyl)transferase] S-(3-methylbutanoyl)dihydrolipoyllysine (R04097, EC 2.3.1.168). Catalysed by 2-oxoisovalerate dehydrogenase E2 component (dihydrolipoyl transacylase): HGI30_09735.
  Enzyme N6-(dihydrolipoyl)lysine => Enzyme N6-(lipoyl)lysine. Enzyme N6-(dihydrolipoyl)lysine + NAD+ <=> Enzyme N6-(lipoyl)lysine + NADH + H+ (R07618, EC 1.8.1.4). Catalysed by dihydrolipoyl dehydrogenase: lpdA (HGI30_09720), lpdA (HGI30_11100).
  L-Leucine <=> 4-Methyl-2-oxopentanoate. L-Leucine + H2O + NAD+ <=> 4-Methyl-2-oxopentanoate + Ammonia + NADH + H+ (R01088, EC 1.4.1.9). Catalysed by leucine dehydrogenase: HGI30_22035.
  3-Methyl-2-oxobutanoic acid + Thiamin diphosphate => 2-Methyl-1-hydroxypropyl-ThPP. 3-Methyl-2-oxobutanoic acid + Thiamin diphosphate <=> 2-Methyl-1-hydroxypropyl-ThPP + CO2 (R07599, EC 1.2.4.4). Catalysed by 2-oxoisovalerate dehydrogenase E1 component subunit alpha: HGI30_09725; 2-oxoisovalerate dehydrogenase E1 component subunit beta: HGI30_09730.
  2-Methyl-1-hydroxypropyl-ThPP + Enzyme N6-(lipoyl)lysine <=> [Dihydrolipoyllysine-residue (2-methylpropanoyl)transferase] S-(2-methylpropanoyl)dihydrolipoyllysine + Thiamin diphosphate (R07600, EC 1.2.4.4). Catalysed by 2-oxoisovalerate dehydrogenase E1 component subunit alpha: HGI30_09725; 2-oxoisovalerate dehydrogenase E1 component subunit beta: HGI30_09730.
  (S)-3-Methyl-2-oxopentanoic acid + Thiamin diphosphate => 2-Methyl-1-hydroxybutyl-ThPP. (S)-3-Methyl-2-oxopentanoic acid + Thiamin diphosphate <=> 2-Methyl-1-hydroxybutyl-ThPP + CO2 (R07603, EC 1.2.4.4). Catalysed by 2-oxoisovalerate dehydrogenase E1 component subunit alpha: HGI30_09725; 2-oxoisovalerate dehydrogenase E1 component subunit beta: HGI30_09730.
  Enzyme N6-(lipoyl)lysine + 2-Methyl-1-hydroxybutyl-ThPP => [Dihydrolipoyllysine-residue (2-methylpropanoyl)transferase] S-(2-methylbutanoyl)dihydrolipoyllysine + Thiamin diphosphate. 2-Methyl-1-hydroxybutyl-ThPP + Enzyme N6-(lipoyl)lysine <=> [Dihydrolipoyllysine-residue (2-methylpropanoyl)transferase] S-(2-methylbutanoyl)dihydrolipoyllysine + Thiamin diphosphate (R07604, EC 1.2.4.4). Catalysed by 2-oxoisovalerate dehydrogenase E1 component subunit alpha: HGI30_09725; 2-oxoisovalerate dehydrogenase E1 component subunit beta: HGI30_09730.
  [Dihydrolipoyllysine-residue (2-methylpropanoyl)transferase] S-(2-methylbutanoyl)dihydrolipoyllysine => (S)-2-Methylbutanoyl-CoA + Enzyme N6-(dihydrolipoyl)lysine. (S)-2-Methylbutanoyl-CoA + Enzyme N6-(dihydrolipoyl)lysine <=> CoA + [Dihydrolipoyllysine-residue (2-methylpropanoyl)transferase] S-(2-methylbutanoyl)dihydrolipoyllysine (R03174, EC 2.3.1.168). Catalysed by 2-oxoisovalerate dehydrogenase E2 component (dihydrolipoyl transacylase): HGI30_09735.
  2-Methylacetoacetyl-CoA => Propanoyl-CoA + Acetyl-CoA. Propanoyl-CoA + Acetyl-CoA <=> CoA + 2-Methylacetoacetyl-CoA (R00927, EC 2.3.1.16). Catalysed by acetyl-CoA acyltransferase: HGI30_11545.
  Acetyl-CoA <=> Acetoacetyl-CoA. 2 Acetyl-CoA <=> CoA + Acetoacetyl-CoA (R00238, EC 2.3.1.16, 2.3.1.9). Catalysed by acetyl-CoA C-acetyltransferase: HGI30_00805; acetyl-CoA acyltransferase: HGI30_11545.
  [Dihydrolipoyllysine-residue (2-methylpropanoyl)transferase] S-(2-methylpropanoyl)dihydrolipoyllysine => 2-Methylpropanoyl-CoA + Enzyme N6-(dihydrolipoyl)lysine. 2-Methylpropanoyl-CoA + Enzyme N6-(dihydrolipoyl)lysine <=> CoA + [Dihydrolipoyllysine-residue (2-methylpropanoyl)transferase] S-(2-methylpropanoyl)dihydrolipoyllysine (R02662, EC 2.3.1.168). Catalysed by 2-oxoisovalerate dehydrogenase E2 component (dihydrolipoyl transacylase): HGI30_09735.
  Acetoacetate <=> Acetoacetyl-CoA. Succinyl-CoA + Acetoacetate <=> Succinate + Acetoacetyl-CoA (R00410, EC 2.8.3.5). Catalysed by 3-oxoacid CoA-transferase subunit A: HGI30_00795; 3-oxoacid CoA-transferase subunit B: HGI30_00800.
  L-Valine <=> 3-Methyl-2-oxobutanoic acid. L-Valine + 2-Oxoglutarate <=> 3-Methyl-2-oxobutanoic acid + L-Glutamate (R01214, EC 2.6.1.42). Catalysed by branched-chain amino acid aminotransferase: HGI30_02105.
  L-Valine <=> 3-Methyl-2-oxobutanoic acid. L-Valine + H2O + NAD+ <=> 3-Methyl-2-oxobutanoic acid + Ammonia + NADH + H+ (R01434, EC 1.4.1.9). Catalysed by leucine dehydrogenase: HGI30_22035.
  L-Isoleucine <=> (S)-3-Methyl-2-oxopentanoic acid. L-Isoleucine + 2-Oxoglutarate <=> (S)-3-Methyl-2-oxopentanoic acid + L-Glutamate (R02199, EC 2.6.1.42). Catalysed by branched-chain amino acid aminotransferase: HGI30_02105.
